Organism: Halovivax ruber XH-70. Proteins placed by automatic annotation (unreviewed entries).

Sub-pathway: acetate and pyruvate from L-glutamate
Step 1 of 4: methylaspartate mutase (EC 5.4.99.1). Genes: glmE (Halru_1551, L0IBG1), glmS (Halru_1552, L0IBL8)
  (2S,3S)-3-methyl-L-aspartate = L-glutamate [RHEA:12857]
Step 2 of 4: methylaspartate ammonia-lyase (EC 4.3.1.2). Genes: Halru_1550 (L0IDW2)
  (2S,3S)-3-methyl-L-aspartate = mesaconate + NH4(+) [RHEA:12829]

Pathway: L-glutamate degradation via mesaconate pathway (amino-acid degradation) in Halovivax ruber XH-70.
